Organism: Oryza sativa Kitaake
Source: MapMan bin assignment (PLAZA 5.0)

Genes assigned to this bin (1):
- OsKitaake03g366600

MapMan bin: Vesicle trafficking > post-Golgi trafficking > vesicle tethering > TRAPP-III-complex-specific components > component TRAPPC8/TRS85
Identifier: 22.3.4.7.1
Parent bin: Vesicle trafficking > post-Golgi trafficking > vesicle tethering > TRAPP-III-complex-specific components
